Propanoate metabolism - Aneurinibacillus soli
KEGG pathway asoc00640
Organism: Aneurinibacillus soli (Prokaryotes > Bacteria > Bacilli > Aneurinibacillus)
Projected from a reference pathway through KEGG orthologs, so not all of it need apply to this organism.
Class: Metabolism > Carbohydrate metabolism

## Reactions
  Propanoyl-CoA <=> Propenoyl-CoA. Electron-transferring flavoprotein + Propanoyl-CoA <=> Reduced electron-transferring flavoprotein + Propenoyl-CoA (R04432, EC 1.3.8.1). Catalysed by butyryl-CoA dehydrogenase: acdA_2 (CB4_00556).
  Propenoyl-CoA <=> 3-Hydroxypropionyl-CoA. 3-Hydroxypropionyl-CoA <=> Propenoyl-CoA + H2O (R03045, EC 4.2.1.17). Catalysed by enoyl-CoA hydratase: echA8_4 (CB4_03663).
  Propanoyl-CoA => (S)-Methylmalonyl-CoA. ATP + Propanoyl-CoA + HCO3- <=> ADP + Orthophosphate + (S)-Methylmalonyl-CoA (R01859, EC 6.4.1.3). Catalysed by propionyl-CoA carboxylase beta subunit: CB4_03312.
  (R)-Methylmalonyl-CoA <=> Succinyl-CoA (R00833, EC 5.4.99.2). Catalysed by methylmalonyl-CoA mutase, N-terminal domain: scpA_4 (CB4_03314); methylmalonyl-CoA mutase, C-terminal domain: scpA_3 (CB4_03313).
  Oxaloacetate + Propanoyl-CoA <=> 2-Methylcitrate. 2-Methylcitrate + CoA <=> Propanoyl-CoA + Oxaloacetate + H2O (R00931, EC 2.3.3.5). Catalysed by 2-methylcitrate synthase: citZ (CB4_03720).
  Propanoyl-CoA <=> Propionyladenylate. Propionyladenylate + CoA <=> AMP + Propanoyl-CoA (R00926, EC 6.2.1.1). Catalysed by acetyl-CoA synthetase: acsA_1 (CB4_01500), acsA_3 (CB4_03431), acsA_4 (CB4_03502).
  Propionyladenylate <=> Propanoate. ATP + Propanoate <=> Diphosphate + Propionyladenylate (R01354, EC 6.2.1.1). Catalysed by acetyl-CoA synthetase: acsA_1, acsA_3, acsA_4.
  Propanoyl-CoA => 2-Oxobutanoate. 2 Oxidized ferredoxin + 2-Oxobutanoate + CoA <=> 2 Reduced ferredoxin + Propanoyl-CoA + CO2 + 2 H+ (R01199, EC 1.2.7.1). Catalysed by pyruvate ferredoxin oxidoreductase alpha subunit: porA (CB4_03105); pyruvate ferredoxin oxidoreductase gamma subunit: porC (CB4_03106).
  Thiamin diphosphate + 2-Oxobutanoate => 2-(alpha-Hydroxypropyl)thiamine diphosphate. 2-Oxobutanoate + Thiamin diphosphate <=> 2-(alpha-Hydroxypropyl)thiamine diphosphate + CO2 (R10996, EC 1.2.4.4). Catalysed by 2-oxoisovalerate dehydrogenase E1 component subunit alpha: bfmBAA (CB4_03317), pdhA_2 (CB4_03998); 2-oxoisovalerate dehydrogenase E1 component subunit beta: bfmBAB (CB4_03316), pdhB_2 (CB4_03997).
  2-(alpha-Hydroxypropyl)thiamine diphosphate + Enzyme N6-(lipoyl)lysine <=> Enzyme N6-(S-propyldihydrolipoyl)lysine + Thiamin diphosphate (R10997, EC 1.2.4.4). Catalysed by 2-oxoisovalerate dehydrogenase E1 component subunit alpha: bfmBAA, pdhA_2; 2-oxoisovalerate dehydrogenase E1 component subunit beta: bfmBAB, pdhB_2.
  Enzyme N6-(S-propyldihydrolipoyl)lysine => Enzyme N6-(dihydrolipoyl)lysine + Propanoyl-CoA. Propanoyl-CoA + Enzyme N6-(dihydrolipoyl)lysine <=> CoA + Enzyme N6-(S-propyldihydrolipoyl)lysine (R10998, EC 2.3.1.168). Catalysed by 2-oxoisovalerate dehydrogenase E2 component (dihydrolipoyl transacylase): pdhC_2 (CB4_03315), pdhC_3 (CB4_03996).
  Enzyme N6-(dihydrolipoyl)lysine => Enzyme N6-(lipoyl)lysine. Enzyme N6-(dihydrolipoyl)lysine + NAD+ <=> Enzyme N6-(lipoyl)lysine + NADH + H+ (R07618, EC 1.8.1.4). Catalysed by dihydrolipoyl dehydrogenase: lpd (CB4_03318), pdhD_1 (CB4_01307), pdhD_2 (CB4_03995).
  Propanoate <=> Propanoyl phosphate. ATP + Propanoate <=> ADP + Propanoyl phosphate (R01353, EC 2.7.2.1). Catalysed by acetate kinase: ackA (CB4_02173).
  beta-Alanine <=> 3-Oxopropanoate. beta-Alanine + 2-Oxoglutarate <=> 3-Oxopropanoate + L-Glutamate (R00908, EC 2.6.1.19). Catalysed by 4-aminobutyrate aminotransferase / (S)-3-amino-2-methylpropionate transaminase / 5-aminovalerate transaminase: davT_1 (CB4_03266), davT_2 (CB4_03920).
  Acetyl-CoA => Malonyl-CoA. ATP + Acetyl-CoA + HCO3- <=> ADP + Orthophosphate + Malonyl-CoA (R00742, EC 6.4.1.2). Catalysed by acetyl-CoA carboxylase, biotin carboxylase subunit: cfiB_1 (CB4_01598), accA1 (CB4_01649); acetyl-CoA carboxylase carboxyl transferase subunit alpha: accA_2 (CB4_03725), accA_1 (CB4_03474); acetyl-CoA carboxylase carboxyl transferase subunit beta: accD_2 (CB4_03726), accD_1 (CB4_03475); acetyl-CoA carboxylase biotin carboxyl carrier protein: accB (CB4_01597), yngHB (CB4_01650).
  Succinate <=> Succinyl-CoA. ATP + Succinate + CoA <=> ADP + Orthophosphate + Succinyl-CoA (R00405, EC 6.2.1.5). Catalysed by succinyl-CoA synthetase alpha subunit: sucD (CB4_01829); succinyl-CoA synthetase beta subunit: sucC (CB4_01828).
  Glycerone phosphate => Methylglyoxal. Glycerone phosphate <=> Methylglyoxal + Orthophosphate (R01016, EC 4.2.3.3). Catalysed by methylglyoxal synthase: mgsA (CB4_03041).
  (S)-Lactaldehyde <=> Methylglyoxal. (S)-Lactaldehyde + NADP+ <=> Methylglyoxal + NADPH + H+ (R02260, EC 1.1.1.283). Catalysed by methylglyoxal/glyoxal reductase: yvgN (CB4_02589).

## Compounds on the reference map, across all species
Acetyl-CoA; Succinate; Thiamin diphosphate; Malonyl-CoA; Succinyl-CoA; beta-Alanine; Propanoyl-CoA; 2-Oxobutanoate; Glycerone phosphate; Propanoate; (S)-Lactate; 3-Oxopropanoate; (S)-Lactaldehyde; Propanal; Acrylic acid; Methylglyoxal; Propane-1,2-diol; (S)-Methylmalonyl-CoA; Propynoate; Lactoyl-CoA; Propenoyl-CoA; 3-Hydroxypropanoate; (R)-Methylmalonyl-CoA; Methylmalonate; 2-Methylcitrate; beta-Alanyl-CoA; Propanoyl phosphate; (Z)-But-2-ene-1,2,3-tricarboxylate; (2S,3R)-3-Hydroxybutane-1,2,3-tricarboxylate; Hydroxyacetone; 3-Hydroxypropionyl-CoA; Propane-1-ol; Propionyladenylate; 2-Hydroxybutanoic acid; 3-Oxopropionyl-CoA; (S)-Methylmalonate semialdehyde; Enzyme N6-(lipoyl)lysine; Enzyme N6-(dihydrolipoyl)lysine; 2-(alpha-Hydroxypropyl)thiamine diphosphate; Enzyme N6-(S-propyldihydrolipoyl)lysine; 2-Methyl-trans-aconitate

## Related pathways
  Glycolysis / Gluconeogenesis; Citrate cycle (TCA cycle); Glycine, serine and threonine metabolism; Cysteine and methionine metabolism; Valine, leucine and isoleucine degradation; beta-Alanine metabolism; Pyruvate metabolism; C5-Branched dibasic acid metabolism; Pantothenate and CoA biosynthesis
